Organism: Capsicum annuum
Source: MapMan bin assignment (PLAZA 5.0)

3-hydroxyisobutyrate dehydrogenase (1):
CAN.G23.10

Methylmalonate-semialdehyde dehydrogenase (1):
CAN.G504.81

MapMan bin: Amino acid metabolism > degradation > branched-chain amino acid > valine
Identifier: 4.2.7.6
Parent bin: Amino acid metabolism > degradation > branched-chain amino acid
Child terms with annotated genes: Amino acid metabolism > degradation > branched-chain amino acid > valine > 3-hydroxyisobutyrate dehydrogenase (1); Amino acid metabolism > degradation > branched-chain amino acid > valine > methylmalonate-semialdehyde dehydrogenase (1)
